Organism: Methylophaga thiooxydans DMS010. Proteins placed by automatic annotation (unreviewed entries).

Sub-pathway: D-glyceraldehyde 3-phosphate and glycerone phosphate from D-glucose
Step 2 of 4: glucose-6-phosphate isomerase (EC 5.3.1.9). Genes: pgi (MDMS009_445, C0N2N9)
  alpha-D-glucose 6-phosphate = beta-D-fructose 6-phosphate [RHEA:11816]
Step 4 of 4: fructose-bisphosphate aldolase (EC 4.1.2.13). Genes: fba (MDMS009_1331, C0N5Q7)
  beta-D-fructose 1,6-bisphosphate = D-glyceraldehyde 3-phosphate + dihydroxyacetone phosphate [RHEA:14729]

Sub-pathway: D-glyceraldehyde 3-phosphate from glycerone phosphate
Step 1 of 1: triose-phosphate isomerase (EC 5.3.1.1). Genes: tpiA (MDMS009_2019, C0N712)
  D-glyceraldehyde 3-phosphate = dihydroxyacetone phosphate [RHEA:18585]

Sub-pathway: pyruvate from D-glyceraldehyde 3-phosphate
Step 2 of 5: phosphoglycerate kinase (EC 2.7.2.3). Genes: pgk (MDMS009_1444, C0N5Q9)
  (2R)-3-phosphoglycerate + ATP = (2R)-3-phospho-glyceroyl phosphate + ADP [RHEA:14801]
Step 3 of 5: phosphoglycerate mutase (2,3-diphosphoglycerate-dependent) (EC 5.4.2.11); phosphoglycerate mutase (2,3-diphosphoglycerate-independent) (EC 5.4.2.12). Genes: gpmI (MDMS009_1509, C0N589)
  (2R)-2-phosphoglycerate = (2R)-3-phosphoglycerate [RHEA:15901]
Step 4 of 5: phosphopyruvate hydratase (EC 4.2.1.11). Genes: eno (MDMS009_2024, C0N7S6)
  (2R)-2-phosphoglycerate = phosphoenolpyruvate + H2O [RHEA:10164]
Step 5 of 5: pyruvate kinase (EC 2.7.1.40). Genes: pyk (MDMS009_1439, C0N5Q8)
  pyruvate + ATP = phosphoenolpyruvate + ADP + H(+) [RHEA:18157]

Pathway: glycolysis (carbohydrate degradation) in Methylophaga thiooxydans DMS010.
